Organism: Pedobacter soli. Proteins placed by automatic annotation (unreviewed entries).

Other members. Genes: SAMN04488024_12149 (A0A1G7CYS0)

Pathway: UDP-alpha-D-xylose biosynthesis (nucleotide-sugar biosynthesis) in Pedobacter soli.
